Pirellulaceae bacterium SH467

Carbohydrate-active enzymes of this genome, by CAZy family (locus or protein name [GenBank protein]).
Taxonomy ID: 3454461
Lineage: cellular organisms; Bacteria; Pseudomonadati; PVC group; Planctomycetota; Planctomycetia; Pirellulales; Pirellulaceae; Brakhagea
Glycoside Hydrolases (GH) in 27 proteins; GlycosylTransferases (GT) in 54 proteins; Polysaccharide Lyases (PL) in 3 proteins; Carbohydrate Esterases (CE) in 8 proteins; Carbohydrate-Binding Modules (CBM) in 13 proteins

GH2 (2): SH467x_002036 [XZE46741.1]; SH467x_001762 [XZE46477.1]
GH5 (1): SH467x_004390 [XZE44770.1]
GH10 (2): SH467x_000664 [XZE45421.1]; SH467x_003494 [XZE43913.1]
GH13 (2): SH467x_003465 [XZE43886.1]; SH467x_002635 [XZE43085.1]
GH33 (4): SH467x_001687 [XZE46406.1]; SH467x_003170 [XZE43606.1]; SH467x_004032 (fragment) [XZE44423.1]; SH467x_000328 [XZE45125.1]
GH57 (1): SH467x_002711 [XZE43158.1]
GH77 (1): SH467x_004191 (MalQ) [XZE44580.1]
GH171 (2): SH467x_000116 [XZE44918.1]; SH467x_002339 [XZE42805.1]
GH177 (3): SH467x_002731 [XZE43178.1]; SH467x_002380 [XZE42844.1]; SH467x_002451 [XZE42911.1]
GHnc (3): SH467x_000627 [XZE45388.1]; SH467x_000855 [XZE45609.1]; SH467x_000410 [XZE45204.1]
GT1 (2): SH467x_000295 [XZE45092.1]; SH467x_003388 (fragment) [XZE43812.1]
GT2 (13): SH467x_004160 [XZE44550.1]; SH467x_003195 [XZE43629.1]; SH467x_000798 [XZE45553.1]; SH467x_001715 [XZE46433.1]; SH467x_000223 [XZE45023.1]; SH467x_003177 [XZE43613.1]; SH467x_001082 (fragment) [XZE45825.1]; SH467x_004084 [XZE44475.1]; SH467x_000740 [XZE45496.1]; SH467x_001845 [XZE46559.1]; SH467x_004158 [XZE44548.1]; SH467x_004154 [XZE44544.1]; SH467x_000035 [XZE44840.1]
GT4 (23): SH467x_003260 [XZE43692.1]; SH467x_003460 [XZE43881.1]; SH467x_001675 [XZE46394.1]; SH467x_002263 [XZE42731.1]; SH467x_000565 [XZE45328.1]; SH467x_000570 [XZE45333.1]; SH467x_001975 [XZE46680.1]; SH467x_004153 [XZE44543.1]; SH467x_000564 [XZE45327.1]; SH467x_001782 [XZE46497.1]; SH467x_000737 [XZE45493.1]; SH467x_000264 [XZE45061.1]; SH467x_003466 [XZE43887.1]; SH467x_001510 [XZE46237.1]; SH467x_000071 [XZE44876.1]; SH467x_000271 [XZE45068.1]; SH467x_000265 [XZE45062.1]; SH467x_001719 [XZE46437.1]; SH467x_003444 [XZE43865.1]; SH467x_004155 [XZE44545.1]; SH467x_002709 [XZE43156.1]; SH467x_000262 [XZE45059.1]; SH467x_004332 [XZE44715.1]
GT5 (1): SH467x_001708 (GlgA) [XZE46426.1]
GT9 (1): SH467x_003813 [XZE44214.1]
GT11 (2): SH467x_000073 [XZE44878.1]; SH467x_000560 [XZE45323.1]
GT19 (1): SH467x_003243 (LpxB) [XZE43676.1]
GT25 (1): SH467x_000072 [XZE44877.1]
GT26 (3): SH467x_000738 [XZE45494.1]; SH467x_004149 (fragment) [XZE44540.1]; SH467x_002366 [XZE42831.1]
GT30 (1): SH467x_002756 [XZE43203.1]
GT35 (2): SH467x_002250 (fragment) [XZE42719.1]; SH467x_003873 (GlgP) [XZE44273.1]
GT41 (2): SH467x_004174 [XZE44564.1]; SH467x_002057 [XZE46761.1]
GT83 (1): SH467x_000799 [XZE45554.1]
GTnc (1): SH467x_001350 [XZE46082.1]
PL1 (1): SH467x_002907 [XZE43349.1]
PL10 (1): SH467x_002323 [XZE42790.1]
PLnc (1): SH467x_000571 [XZE45334.1]
CE9 (2): SH467x_003056 (fragment) [XZE43492.1]; SH467x_002528 [XZE42986.1]
CE11 (1): SH467x_001096 (LpxC) [XZE45839.1]
CE14 (2): SH467x_000988 [XZE45736.1]; SH467x_004309 (Bshb1) [XZE44693.1]
CE15 (1): SH467x_000987 [XZE45735.1]
CE19 (1): SH467x_002023 [XZE46728.1]
CE20 (1): SH467x_004336 [XZE44719.1]
CBM6 (1): SH467x_001337 [XZE46069.1]
CBM32 (1): SH467x_004101 [XZE44492.1]
CBM38 (1): SH467x_004251 [XZE44638.1]
CBM38+GH32 (1): SH467x_000848 [XZE45602.1]
CBM47 (1): SH467x_001229 [XZE45967.1]
CBM48+GH13 (4): SH467x_000411 (GlgX) [XZE45205.1]; SH467x_002821 (GlgX) [XZE43266.1]; SH467x_001797 [XZE46511.1]; SH467x_003066 [XZE43502.1]
CBM51 (2): SH467x_003818 [XZE44219.1]; SH467x_004392 [XZE44772.1]
CBM67 (1): SH467x_000248 [XZE45045.1]
CBMnc+GH13 (1): SH467x_000944 (GlgB) [XZE45694.1]